Pathway: beta-Alanine metabolism - Pseudomonas kermanshahensis
KEGG pathway pkm00410
Organism: Pseudomonas kermanshahensis (Prokaryotes > Bacteria > other Gammaproteobacteria > Pseudomonas)
Projected from a reference pathway through KEGG orthologs, so not all of it need apply to this organism.
Only part of this genome's gene assignments is listed here.
Class: Metabolism > Metabolism of other amino acids

Pyrimidine degradation, uracil => beta-alanine, thymine => 3-aminoisobutanoate (module M00046, complete in this genome)
1) Uracil <=> 5,6-Dihydrouracil. 5,6-Dihydrouracil + NAD+ <=> Uracil + NADH + H+ (R00977, EC 1.3.1.1). Catalysed by dihydropyrimidine dehydrogenase (NAD+) subunit PreT: PZ739_18865; dihydropyrimidine dehydrogenase (NAD+) subunit PreA: preA (PZ739_18870).
2) 5,6-Dihydrouracil <=> 3-Ureidopropionate. 5,6-Dihydrouracil + H2O <=> 3-Ureidopropionate (R02269, EC 3.5.2.2). Catalysed by dihydropyrimidinase: hydA (PZ739_18860).
3) 3-Ureidopropionate <=> beta-Alanine. 3-Ureidopropionate + H2O <=> beta-Alanine + CO2 + Ammonia (R00905, EC 3.5.1.6). Catalysed by beta-ureidopropionase / N-carbamoyl-L-amino-acid hydrolase: PZ739_18850.
4) New starting compound: Thymine => (R)-5,6-Dihydrothymine. (R)-5,6-Dihydrothymine + NAD+ <=> Thymine + NADH + H+ (R11026, EC 1.3.1.1). Catalysed by dihydropyrimidine dehydrogenase (NAD+) subunit PreT: PZ739_18865; dihydropyrimidine dehydrogenase (NAD+) subunit PreA: preA.
5) (R)-5,6-Dihydrothymine => (R)-3-Ureidoisobutyrate. (R)-5,6-Dihydrothymine + H2O <=> (R)-3-Ureidoisobutyrate (R03055, EC 3.5.2.2). Catalysed by dihydropyrimidinase: hydA.
6) (R)-3-Ureidoisobutyrate => (R)-3-Amino-2-methylpropanoate. (R)-3-Ureidoisobutyrate + H2O <=> (R)-3-Amino-2-methylpropanoate + CO2 + Ammonia (R04666, EC 3.5.1.6). Catalysed by beta-ureidopropionase / N-carbamoyl-L-amino-acid hydrolase: PZ739_18850.

Further reactions
- Propanoyl-CoA <=> Propenoyl-CoA. Electron-transferring flavoprotein + Propanoyl-CoA <=> Reduced electron-transferring flavoprotein + Propenoyl-CoA (R04432, EC 1.3.8.1). Catalysed by butyryl-CoA dehydrogenase: PZ739_08660.
- Propenoyl-CoA <=> 3-Hydroxypropionyl-CoA. 3-Hydroxypropionyl-CoA <=> Propenoyl-CoA + H2O (R03045, EC 4.2.1.17). Catalysed by enoyl-CoA hydratase: PZ739_08665, PZ739_11595, PZ739_14300; 3-hydroxyacyl-CoA dehydrogenase / enoyl-CoA hydratase / 3-hydroxybutyryl-CoA epimerase / enoyl-CoA isomerase: fadB (PZ739_08225).
- 3-Oxopropanoate => Acetyl-CoA. 3-Oxopropanoate + CoA + NAD+ <=> Acetyl-CoA + CO2 + NADH + H+ (R00705, EC 1.2.1.18, 1.2.1.27). Catalysed by malonate-semialdehyde dehydrogenase (acetylating) / methylmalonate-semialdehyde dehydrogenase: PZ739_03105, PZ739_23990.
- 3-Oxopropanoate => Acetyl-CoA. 3-Oxopropanoate + CoA + NADP+ <=> Acetyl-CoA + CO2 + NADPH + H+ (R00706, EC 1.2.1.18). Catalysed by malonate-semialdehyde dehydrogenase (acetylating) / methylmalonate-semialdehyde dehydrogenase: PZ739_03105, PZ739_23990.
- 3-Oxopropanoate <=> beta-Alanine. L-Alanine + 3-Oxopropanoate <=> Pyruvate + beta-Alanine (R00907, EC 2.6.1.18). Catalysed by beta-alanine--pyruvate transaminase: PZ739_03100.
- beta-Alanine <=> 3-Oxopropanoate. beta-Alanine + 2-Oxoglutarate <=> 3-Oxopropanoate + L-Glutamate (R00908, EC 2.6.1.19). Catalysed by 4-aminobutyrate aminotransferase / (S)-3-amino-2-methylpropionate transaminase / 5-aminovalerate transaminase: gabT (PZ739_10575).
- beta-Alanine => Pantothenate. ATP + (R)-Pantoate + beta-Alanine <=> AMP + Diphosphate + Pantothenate (R02473, EC 6.3.2.1). Catalysed by pantoate--beta-alanine ligase: panC (PZ739_24185).
- 3-Aminopropanal => beta-Alanine. 3-Aminopropanal + NAD+ + H2O <=> beta-Alanine + NADH + H+ (R00904, EC 1.2.1.3). Catalysed by aldehyde dehydrogenase (NAD+): PZ739_14405, PZ739_27650.
- 4-Aminobutyraldehyde => 4-Aminobutanoate. 4-Aminobutyraldehyde + NAD+ + H2O <=> 4-Aminobutanoate + NADH + H+ (R02549, EC 1.2.1.19, 1.2.1.3). Catalysed by aldehyde dehydrogenase (NAD+): PZ739_14405, PZ739_27650; aminobutyraldehyde dehydrogenase: PZ739_05400.

Modules complete in this genome
- Pyrimidine degradation, uracil => beta-alanine, thymine => 3-aminoisobutanoate (M00046)
